AGORA2 Lachnospiraceae nov ERR1022436: Purine synthesis
Organism: Lachnospiraceae nov ERR1022436
11 reactions and 10 genes.
Reactions are grouped by the subsystem they have in other AGORA2 strains.

- N6-(1,2-Dicarboxyethyl)-AMP <-> AMP + Fumarate in the cytoplasm. adenylsuccinate lyase (EC 4.3.2.2), encoded by ERR1022436.contigs.RAST.CDS.596.
- (S)-2-[5-Amino-1-(5-phospho-D-ribosyl)imidazole-4-carboxamido]succinate <-> 5-Amino-1-(5-Phospho-D-ribosyl)imidazole-4-carboxamide + Fumarate in the cytoplasm. adenylosuccinate lyase (EC 4.3.2.2), encoded by ERR1022436.contigs.RAST.CDS.596.
- 10-Formyltetrahydrofolate + 5-Amino-1-(5-Phospho-D-ribosyl)imidazole-4-carboxamide <-> 5-Formamido-1-(5-phospho-D-ribosyl)imidazole-4-carboxamide + 5,6,7,8-Tetrahydrofolate in the cytoplasm. Phosphoribosylaminoimidazolecarboxamide Formyltransferase (EC 2.1.2.3), encoded by ERR1022436.contigs.RAST.CDS.3074 and ERR1022436.contigs.RAST.CDS.3074.
- H2O + IMP <-> 5-Formamido-1-(5-phospho-D-ribosyl)imidazole-4-carboxamide in the cytoplasm. IMP Cyclohydrolase (EC 2.1.2.3, 3.5.4.10), encoded by ERR1022436.contigs.RAST.CDS.3074 and ERR1022436.contigs.RAST.CDS.3074.
- L-glutamine + H2O + 5-Phospho-alpha-D-ribose 1-diphosphate -> L-glutamate + Diphosphate + 5-Phospho-beta-D-ribosylamine in the cytoplasm. Glutamine Phosphoribosyldiphosphate Amidotransferase (EC 2.4.2.14), encoded by ERR1022436.contigs.RAST.CDS.3442 or ERR1022436.contigs.RAST.CDS.2749.
- ATP + Glycine + 5-Phospho-beta-D-ribosylamine -> ADP + N1-(5-Phospho-D-ribosyl)glycinamide + H+ + phosphate in the cytoplasm. phosphoribosylglycinamide synthetase (EC 6.3.4.13), encoded by ERR1022436.contigs.RAST.CDS.3154.
- 10-Formyltetrahydrofolate + N1-(5-Phospho-D-ribosyl)glycinamide -> N2-Formyl-N1-(5-phospho-D-ribosyl)glycinamide + H+ + 5,6,7,8-Tetrahydrofolate in the cytoplasm. phosphoribosylglycinamide formyltransferase, irreversible (EC 2.1.2.2), encoded by ERR1022436.contigs.RAST.CDS.3153.
- ATP + N2-Formyl-N1-(5-phospho-D-ribosyl)glycinamide + L-glutamine + H2O -> ADP + 2-(Formamido)-N1-(5-phospho-D-ribosyl)acetamidine + L-glutamate + H+ + phosphate in the cytoplasm. Phosphoribosylformylglycinamidine Synthase (EC 6.3.5.3), encoded by ERR1022436.contigs.RAST.CDS.1016 and unknown gene and ERR1022436.contigs.RAST.CDS.1016.
- ATP + 2-(Formamido)-N1-(5-phospho-D-ribosyl)acetamidine -> ADP + 5-amino-1-(5-phospho-D-ribosyl)imidazole + 2 H+ + phosphate in the cytoplasm. phosphoribosylaminoimidazole synthase (EC 6.3.3.1), encoded by ERR1022436.contigs.RAST.CDS.3152.
- 5-amino-1-(5-phospho-D-ribosyl)imidazole + ATP + Bicarbonate -> 5-amino-1-(5-phospho-D-ribosyl)imidazole-4-carboxylate + ADP + H+ + phosphate in the cytoplasm. Phosphoribosylaminoimidazole carboxylase (EC 4.1.1.21), encoded by unknown gene and ERR1022436.contigs.RAST.CDS.3151.
- 5-amino-1-(5-phospho-D-ribosyl)imidazole-4-carboxylate + L-aspartate + ATP -> (S)-2-[5-Amino-1-(5-phospho-D-ribosyl)imidazole-4-carboxamido]succinate + ADP + H+ + phosphate in the cytoplasm. phosphoribosylaminoimidazolesuccinocarboxamide synthase (EC 6.3.2.6), encoded by ERR1022436.contigs.RAST.CDS.989.